# Amino acid metabolism > biosynthesis > serine family > non-photorespiratory serine > phosphoglycerate dehydrogenase

Organism: Davidia involucrata
Source: MapMan bin assignment (PLAZA 5.0)

Genes assigned to this bin (6):
- Dinv15759
- Dinv20362
- Dinv35921
- Dinv37804
- Dinv42186
- Dinv42187

Identifier: 4.1.4.1.1
Parent bin: Amino acid metabolism > biosynthesis > serine family > non-photorespiratory serine
